Organism: Sphaerotilus montanus. Proteins placed by automatic annotation (unreviewed entries).

Sub-pathway: glutaryl-CoA from L-lysine
Step 6 of 6: dihydrolipoyllysine-residue succinyltransferase (EC 2.3.1.61). Genes: BDD16_003374 (A0A7Y9R2L5)
  N(6)-[(R)-dihydrolipoyl]-L-lysyl-[protein] + succinyl-CoA = N(6)-[(R)-S(8)-succinyldihydrolipoyl]-L-lysyl-[protein] + CoA [RHEA:15213]

Pathway: L-lysine degradation via saccharopine pathway (amino-acid degradation) in Sphaerotilus montanus.
